Organism: Brachybacterium vulturis. Proteins placed by automatic annotation (unreviewed entries).

Sub-pathway: (S)-allantoin from urate
Step 1 of 3: factor independent urate hydroxylase (EC 1.7.3.3). Genes: pucL (CFK38_15305, A0A291GRS9)
  urate + O2 + H2O = 5-hydroxyisourate + H2O2 [RHEA:21368]

Pathway: urate degradation (purine metabolism) in Brachybacterium vulturis.
